# Cytoskeleton organisation > actin and tubulin folding > post-CCT Tubulin folding pathway > tubulin folding cofactor (ARL2)

Organism: Hordeum vulgare
Source: MapMan bin assignment (PLAZA 5.0)

Genes assigned to this bin (2):
- Horvu_MOREX_5H01G014400
- Horvu_MOREX_5H01G016500

Identifier: 20.3.3.2
Parent bin: Cytoskeleton organisation > actin and tubulin folding > post-CCT Tubulin folding pathway
